Transport in unclassified Clostridium (metagenomic species pangenome msp_1353)
Subsystem of Gut microbiome atlas model msp_1353, a genome-scale metabolic model of unclassified Clostridium (metagenomic species pangenome msp_1353). It holds 149 reactions.
The model file names no subsystems; reactions are grouped by the subsystem or pathway that their identifiers have in BiGG, VMH, KEGG or MetaCyc, so a group may be only a fragment of its pathway.

reaction | equation | compartment | EC | gene rule | PMID
t_Cl | Cl- [boundary] <-> Cl- [cytosol] | several | - | - | -
t_Sulfate | Sulfate [boundary] <-> Sulfate [cytosol] | several | - | - | -
t_Cu2+ | Cu2+ [boundary] <-> Cu2+ [cytosol] | several | - | - | -
t_Mg | Mg [boundary] <-> Mg [cytosol] | several | - | - | -
t_Ca2+ | Ca2+ [boundary] <-> Ca2+ [cytosol] | several | - | - | -
t_NH3 | NH3 [boundary] <-> NH3 [cytosol] | several | - | - | -
t_H2O | H2O [boundary] <-> H2O [cytosol] | several | - | - | -
t_Biomass | Biomass [boundary] <-> Biomass [cytosol] | several | - | - | -
t_Butyrate | Butyrate [boundary] <-> Butyrate [cytosol] | several | - | - | -
t_D-Lactate | D-Lactate [boundary] <-> D-Lactate [cytosol] | several | - | - | -
t_Ethanol | Ethanol [boundary] <-> Ethanol [cytosol] | several | - | - | -
t_Formate | Formate [boundary] <-> Formate [cytosol] | several | - | - | -
t_H2 | H2 [boundary] <-> H2 [cytosol] | several | - | - | -
t_L-Lactate | L-Lactate [boundary] <-> L-Lactate [cytosol] | several | - | - | -
t_Nitrite | Nitrite [boundary] <-> Nitrite [cytosol] | several | - | - | -
t_Phosphate | Phosphate [boundary] <-> Phosphate [cytosol] | several | - | - | -
t_Propionate | Propionate [boundary] <-> Propionate [cytosol] | several | - | - | -
t_O2 | O2 [boundary] <-> O2 [cytosol] | several | - | - | -
t_D-Glucose | D-Glucose [boundary] <-> D-Glucose [cytosol] | several | - | - | -
t_CO2 | CO2 [boundary] <-> CO2 [cytosol] | several | - | - | -
t_Acetate | Acetate [boundary] <-> Acetate [cytosol] | several | - | - | -
t_Succinate | Succinate [boundary] <-> Succinate [cytosol] | several | - | - | -
t_H2S | H2S [boundary] <-> H2S [cytosol] | several | - | - | -
t_Fe2 | Fe2+ [boundary] <-> Fe2+ [cytosol] | several | - | - | -
t_fe3 | fe3 [boundary] <-> fe3 [cytosol] | several | - | - | -
t_Acetaldehyde | Acetaldehyde [boundary] <-> Acetaldehyde [cytosol] | several | - | - | -
t_Adenosine | Adenosine [boundary] <-> Adenosine [cytosol] | several | - | - | -
t_Allantoin | Allantoin [boundary] <-> Allantoin [cytosol] | several | - | - | -
t_AMP | AMP [boundary] <-> AMP [cytosol] | several | - | - | -
t_Amylotriose | Amylotriose [boundary] <-> Amylotriose [cytosol] | several | - | - | -
t_BIOT | BIOT [boundary] <-> BIOT [cytosol] | several | - | - | -
t_Cytidine | Cytidine [boundary] <-> Cytidine [cytosol] | several | - | - | -
t_Cytosine | Cytosine [boundary] <-> Cytosine [cytosol] | several | - | - | -
t_DAlanine | D-Alanine [boundary] <-> D-Alanine [cytosol] | several | - | - | -
t_Deoxyadenosine | Deoxyadenosine [boundary] <-> Deoxyadenosine [cytosol] | several | - | - | -
t_Deoxyguanosine | Deoxyguanosine [boundary] <-> Deoxyguanosine [cytosol] | several | - | - | -
t_Deoxyinosine | Deoxyinosine [boundary] <-> Deoxyinosine [cytosol] | several | - | - | -
t_Deoxyuridine | Deoxyuridine [boundary] <-> Deoxyuridine [cytosol] | several | - | - | -
t_DRibose | D-Ribose [boundary] <-> D-Ribose [cytosol] | several | - | - | -
t_DSerine | D-Serine [boundary] <-> D-Serine [cytosol] | several | - | - | -
t_Glycerol | Glycerol [boundary] <-> Glycerol [cytosol] | several | - | - | -
t_GSH | GSH [boundary] <-> GSH [cytosol] | several | - | - | -
t_Guanine | Guanine [boundary] <-> Guanine [cytosol] | several | - | - | -
t_H2S2O3 | H2S2O3 [boundary] <-> H2S2O3 [cytosol] | several | - | - | -
t_Heme | Heme [boundary] <-> Heme [cytosol] | several | - | - | -
t_Homocysteine | Homocysteine [boundary] <-> Homocysteine [cytosol] | several | - | - | -
t_HYXN | HYXN [boundary] <-> HYXN [cytosol] | several | - | - | -
t_Inosine | Inosine [boundary] <-> Inosine [cytosol] | several | - | - | -
t_LACT | LACT [boundary] <-> LACT [cytosol] | several | - | - | -
t_LAlanine | L-Alanine [boundary] <-> L-Alanine [cytosol] | several | - | - | -
t_LArabinose | L-Arabinose [boundary] <-> L-Arabinose [cytosol] | several | - | - | -
t_LArginine | L-Arginine [boundary] <-> L-Arginine [cytosol] | several | - | - | -
t_LAsparagine | L-Asparagine [boundary] <-> L-Asparagine [cytosol] | several | - | - | -
t_LAspartate | L-Aspartate [boundary] <-> L-Aspartate [cytosol] | several | - | - | -
t_LCysteine | L-Cysteine [boundary] <-> L-Cysteine [cytosol] | several | - | - | -
t_LGlutamate | L-Glutamate [boundary] <-> L-Glutamate [cytosol] | several | - | - | -
t_LGlutamine | L-Glutamine [boundary] <-> L-Glutamine [cytosol] | several | - | - | -
t_LHistidine | L-Histidine [boundary] <-> L-Histidine [cytosol] | several | - | - | -
t_LInositol | L-Inositol [boundary] <-> L-Inositol [cytosol] | several | - | - | -
t_LIsoleucine | L-Isoleucine [boundary] <-> L-Isoleucine [cytosol] | several | - | - | -
t_LLeucine | L-Leucine [boundary] <-> L-Leucine [cytosol] | several | - | - | -
t_LLysine | L-Lysine [boundary] <-> L-Lysine [cytosol] | several | - | - | -
t_LMethionine | L-Methionine [boundary] <-> L-Methionine [cytosol] | several | - | - | -
t_LPhenylalanine | L-Phenylalanine [boundary] <-> L-Phenylalanine [cytosol] | several | - | - | -
t_LThreonine | L-Threonine [boundary] <-> L-Threonine [cytosol] | several | - | - | -
t_LTryptophan | L-Tryptophan [boundary] <-> L-Tryptophan [cytosol] | several | - | - | -
t_LTyrosine | L-Tyrosine [boundary] <-> L-Tyrosine [cytosol] | several | - | - | -
t_LValine | L-Valine [boundary] <-> L-Valine [cytosol] | several | - | - | -
t_Maltose | Maltose [boundary] <-> Maltose [cytosol] | several | - | - | -
t_Niacin | Niacin [boundary] <-> Niacin [cytosol] | several | - | - | -
t_Ornithine | Ornithine [boundary] <-> Ornithine [cytosol] | several | - | - | -
t_PPi | PPi [boundary] <-> PPi [cytosol] | several | - | - | -
t_Pyridoxol | Pyridoxol [boundary] <-> Pyridoxol [cytosol] | several | - | - | -
t_XAN | XAN [boundary] <-> XAN [cytosol] | several | - | - | -
t_5Deoxyadenosine | 5'-Deoxyadenosine [boundary] <-> 5'-Deoxyadenosine [cytosol] | several | - | - | -
t_Acetoacetate | Acetoacetate [boundary] <-> Acetoacetate [cytosol] | several | - | - | -
t_Calomide | Calomide [boundary] <-> Calomide [cytosol] | several | - | - | -
t_Citrate | Citrate [boundary] <-> Citrate [cytosol] | several | - | - | -
t_CysGly | Cys-Gly [boundary] <-> Cys-Gly [cytosol] | several | - | - | -
t_Glycine | Glycine [boundary] <-> Glycine [cytosol] | several | - | - | -
t_LProline | L-Proline [boundary] <-> L-Proline [cytosol] | several | - | - | -
t_Maltohexaose | Maltohexaose [boundary] <-> Maltohexaose [cytosol] | several | - | - | -
t_Methanol | Methanol [boundary] <-> Methanol [cytosol] | several | - | - | -
t_NAcetylDglucosamine | N-Acetyl-D-glucosamine [boundary] <-> N-Acetyl-D-glucosamine [cytosol] | several | - | - | -
t_PM | PM [boundary] <-> PM [cytosol] | several | - | - | -
t_Putrescine | Putrescine [boundary] <-> Putrescine [cytosol] | several | - | - | -
t_Pyridoxal | Pyridoxal [boundary] <-> Pyridoxal [cytosol] | several | - | - | -
t_Riboflavin | Riboflavin [boundary] <-> Riboflavin [cytosol] | several | - | - | -
t_Sorbitol | Sorbitol [boundary] <-> Sorbitol [cytosol] | several | - | - | -
t_Spermidine | Spermidine [boundary] <-> Spermidine [cytosol] | several | - | - | -
t_Sucrose | Sucrose [boundary] <-> Sucrose [cytosol] | several | - | - | -
t_Taurine | Taurine [boundary] <-> Taurine [cytosol] | several | - | - | -
t_Thiamin | Thiamin [boundary] <-> Thiamin [cytosol] | several | - | - | -
t_Thyminose | Thyminose [boundary] <-> Thyminose [cytosol] | several | - | - | -
t_TRHL | TRHL [boundary] <-> TRHL [cytosol] | several | - | - | -
t_Uracil | Uracil [boundary] <-> Uracil [cytosol] | several | - | - | -
t_Uridine | Uridine [boundary] <-> Uridine [cytosol] | several | - | - | -
t_Mn2+ | Mn2+ [boundary] <-> Mn2+ [cytosol] | several | - | - | -
t_Formaldehyde | Formaldehyde [boundary] <-> Formaldehyde [cytosol] | several | - | - | -
t_Fumarate | Fumarate [boundary] <-> Fumarate [cytosol] | several | - | - | -
t_Adenine | Adenine [boundary] <-> Adenine [cytosol] | several | - | - | -
t_Nicotinamide | Nicotinamide [boundary] <-> Nicotinamide [cytosol] | several | - | - | -
t_Co2+ | Co2+ [boundary] <-> Co2+ [cytosol] | several | - | - | -
t_D-Glutamate | D-Glutamate [boundary] <-> D-Glutamate [cytosol] | several | - | - | -
t_Chorismate | Chorismate [boundary] <-> Chorismate [cytosol] | several | - | - | -
t_Folate | Folate [boundary] <-> Folate [cytosol] | several | - | - | -
t_N-Acetyl-D-mannosamine | N-Acetyl-D-mannosamine [boundary] <-> N-Acetyl-D-mannosamine [cytosol] | several | - | - | -
t_Siroheme | Siroheme [boundary] <-> Siroheme [cytosol] | several | - | - | -
t_Menaquinone 7 | Menaquinone 7 [boundary] <-> Menaquinone 7 [cytosol] | several | - | - | -
NADH dehydrogenase (menaquinone-7 & 4 protons) | NADH [cytosol] + 5 H+ [cytosol] + Menaquinone 7 [cytosol] -> NAD [cytosol] + mql7 [cytosol] + 4 H+ [extracellularC] | several | 1.6.5.3 | - | -
NADH dehydrogenase (Menaquinone 7 & 2 protons) | NADH [cytosol] + 3 H+ [cytosol] + Menaquinone 7 [cytosol] -> NAD [cytosol] + mql7 [cytosol] + 2 H+ [extracellularC] | several | - | - | -
t_2-Demethylmenaquinone 8 | 2-Demethylmenaquinone 8 [boundary] <-> 2-Demethylmenaquinone 8 [cytosol] | several | - | - | -
NADH dehydrogenase (demethylmenaquinone-8 & 3 protons) (periplasm) | NADH [cytosol] + 2-Demethylmenaquinone 8 [cytosol] + H+ [extracellularC] -> NAD [cytosol] + 2-Demethylmenaquinol 8 [cytosol] | several | 1.6.5.3 | - | -
NADH dehydrogenase (demethylmenaquinone-8 & 2.8 protons) | NADH [cytosol] + 3.8 H+ [cytosol] + 2-Demethylmenaquinone 8 [cytosol] -> NAD [cytosol] + 2-Demethylmenaquinol 8 [cytosol] + 2.8 H+ [extracellularC] | several | 1.6.5.3 | - | -
t_Menaquinone 8 | Menaquinone 8 [boundary] <-> Menaquinone 8 [cytosol] | several | - | - | -
NADH dehydrogenase (menaquinone-8 & 3 protons) (periplasm) | NADH [cytosol] + 4 H+ [cytosol] + Menaquinone 8 [cytosol] -> NAD [cytosol] + Menaquinol 8 [cytosol] + 3 H+ [extracellularC] | several | 1.6.5.3 | - | -
NADH dehydrogenase (menaquinone-8 & 2 protons) | NADH [cytosol] + 3 H+ [cytosol] + Menaquinone 8 [cytosol] -> NAD [cytosol] + Menaquinol 8 [cytosol] + 2 H+ [extracellularC] | several | 1.6.5.3 | - | -
t_Ubiquinone-8 | Ubiquinone-8 [boundary] <-> Ubiquinone-8 [cytosol] | several | - | - | -
t_2-Oxobutyrate | 2-Oxobutyrate [boundary] <-> 2-Oxobutyrate [cytosol] | several | - | - | -
t_3MOP | 3MOP [boundary] <-> 3MOP [cytosol] | several | - | - | -
t_ABEE | ABEE [boundary] <-> ABEE [cytosol] | several | - | - | -
t_Neu5Ac | Neu5Ac [boundary] <-> Neu5Ac [cytosol] | several | - | - | -
t_Glycerol-3-phosphate | Glycerol-3-phosphate [boundary] <-> Glycerol-3-phosphate [cytosol] | several | - | - | -
t_H+ | H+ [boundary] <-> H+ [cytosol] | several | - | - | -
t_indol | indol [boundary] <-> indol [cytosol] | several | - | - | -
t_Nicotinamide ribonucleotide | Nicotinamide ribonucleotide [boundary] <-> Nicotinamide ribonucleotide [cytosol] | several | - | - | -
t_PAN | PAN [boundary] <-> PAN [cytosol] | several | - | - | -
t_Pyridoxal phosphate | Pyridoxal phosphate [boundary] <-> Pyridoxal phosphate [cytosol] | several | - | - | -
t_Zn2+ | Zn2+ [boundary] <-> Zn2+ [cytosol] | several | - | - | -
t_1,2-Diacyl-sn-glycerol dioctadecanoyl | 1,2-Diacyl-sn-glycerol dioctadecanoyl [boundary] <-> 1,2-Diacyl-sn-glycerol dioctadecanoyl [cytosol] | several | - | - | -
t_meso-2,6-Diaminopimelate | meso-2,6-Diaminopimelate [boundary] <-> meso-2,6-Diaminopimelate [cytosol] | several | - | - | -
t_L-Serine | L-Serine [boundary] <-> L-Serine [cytosol] | several | - | - | -
t_D-Fructose | D-Fructose [boundary] <-> D-Fructose [cytosol] | several | - | - | -
t_D-Mannose | D-Mannose [boundary] <-> D-Mannose [cytosol] | several | - | - | -
t_beta D-Galactose | beta D-Galactose [boundary] <-> beta D-Galactose [cytosol] | several | - | - | -
t_Arabinan | Arabinan [boundary] <-> Arabinan [cytosol] | several | - | - | -
t_Starch | Starch [boundary] <-> Starch [cytosol] | several | - | - | -
t_Melibiose | Melibiose [boundary] <-> Melibiose [cytosol] | several | - | - | -
t_Amylose | Amylose [boundary] <-> Amylose [cytosol] | several | - | - | -
t_Raffinose_Melitose | Melitose [boundary] <-> Melitose [cytosol] | several | - | - | -
t_Isovaleric_acid | Isovaleric acid [boundary] <-> Isovaleric acid [cytosol] | several | - | - | -
t_H2O2 | H2O2 [boundary] <-> H2O2 [cytosol] | several | - | - | -
NADH dehydrogenase (ubiquinone-8 & 3 protons) (periplasm) | NADH [cytosol] + 4 H+ [cytosol] + Ubiquinone-8 [cytosol] -> NAD [cytosol] + Ubiquinol-8 [cytosol] + 3 H+ [extracellularC] | several | 1.6.5.3 | - | -
NADH:ubiquinone oxidoreductase | QH2 [cytosol] -> Q [cytosol] + 2 H+ [extracellularC] | several | 1.6.5.3, 1.6.99.3 | - | -
NADH dehydrogenase (ubiquinone-8 & 4 protons) | NADH [cytosol] + 5 H+ [cytosol] + Ubiquinone-8 [cytosol] -> NAD [cytosol] + Ubiquinol-8 [cytosol] + 4 H+ [extracellularC] | several | 1.6.5.3 | - | -
NADH dehydrogenase (methylmenaquinone-7 & 4 protons) | NADH [cytosol] + 5 H+ [cytosol] + methylmenaquinone 7 [cytosol] -> NAD [cytosol] + methymenaquinol 7 [cytosol] + 4 H+ [extracellularC] | several | 1.6.5.3 | - | -
NADH dehydrogenase (ubiquinone-8 & 3.5 protons) | NADH [cytosol] + 4.5 H+ [cytosol] + Ubiquinone-8 [cytosol] -> NAD [cytosol] + Ubiquinol-8 [cytosol] + 3.5 H+ [extracellularC] | several | 1.6.5.3 | - | -
t_Sulfite | Sulfite [boundary] <-> Sulfite [cytosol] | several | - | - | -
t_Nitrogen | N2 [boundary] <-> N2 [cytosol] | several | - | - | -